EMBL GEMs Natronohydrobacter thiooxidans AH01, a genome-scale metabolic model of Natronohydrobacter thiooxidans AH01: subsystems with one or two reactions
The model file names no subsystems; reactions are grouped by the subsystem or pathway that their identifiers have in BiGG, VMH, KEGG or MetaCyc, so a group may be only a fragment of its pathway.

Benzoate degradation
1. 3-oxoadipyl-CoA thiolase, EC 2.3.1.174
   CoA + 3-Oxoadipyl-CoA -> Acetyl-CoA + Succinyl-CoA  (cytosol)
   Genes: WP_071795822.1 or WP_071795858.1

Urea cycle and metabolism of amino groups
1. 4-Aminobutyraldehyde:NAD+ oxidoreductase, EC 1.2.1.3
   4-Aminobutanal + H2O + NADP+ -> 4-Aminobutanoate + 2 H+ + NADPH  (cytosol)
   Genes: WP_071798182.1

Nucleotides
1. Adenylate kinase (d form)
   DAMP + DATP <-> 2 DADP  (cytosol)
   Genes: WP_071797382.1
2. Sulfate adenylyltransferase, EC 2.7.7.4
   ATP + H+ + Sulfate -> Adenosine 5'-phosphosulfate + Diphosphate  (cytosol)
   Genes: WP_071797564.1 and WP_071797565.1

Coenzymes and prosthetic groups
1. 4 amino 5 hydroxymethyl 2 methylpyrimidine synthetase
   5-amino-1-(5-phospho-D-ribosyl)imidazole + H2O -> 4-Amino-5-hydroxymethyl-2-methylpyrimidine + Glycolaldehyde + 0.5 O2 + Phosphate  (cytosol)
   Genes: WP_071796870.1

Purine metabolism (De novo)
1. Phosphoribosylaminoimidazole carboxylase  ATP dependent
   5-amino-1-(5-phospho-D-ribosyl)imidazole + ATP + CO2 + H2O -> 5-amino-1-(5-phospho-D-ribosyl)imidazole-4-carboxylate + ADP + 2 H+ + Phosphate  (cytosol)
   Genes: WP_071797602.1 and WP_071797603.1

IMP Biosynthesis
1. Phosphoribosylaminoimidazole carboxylase, EC 4.1.1.21
   5-amino-1-(5-phospho-D-ribosyl)imidazole + CO2 <-> 5-amino-1-(5-phospho-D-ribosyl)imidazole-4-carboxylate + H+  (cytosol)
   Genes: WP_071797602.1 and WP_071797603.1

Stickland Reaction
1. D-alanine transaminase, EC 2.6.1.21
   2-Oxoglutarate + D-Alanine <-> D-Glutamate + Pyruvate  (cytosol)
   Genes: WP_071795058.1

Redox Metabolism
1. Aldehyde dehydrogenase  formaldehyde  NAD, EC 1.2.1.46
   Formaldehyde + H2O + NAD+ -> Formate + 2 H+ + NADH  (cytosol)
   Genes: WP_071796910.1 or WP_071799220.1

Urea cycle/amino group metabolism
1. Arginase, EC 3.5.3.1
   L-Arginine + H2O -> Ornithine + Urea  (cytosol)
   Genes: WP_071796902.1

Alternate Carbon and Nitrogen source, Amines and Polyamines Metabolism
1. Betaine-aldehyde dehydrogenase, EC 1.2.1.8
   Betaine aldehyde + H2O + NADP+ -> Glycine betaine + 2 H+ + NADPH  (cytosol)
   Genes: WP_071798598.1
2. CHOLINE-SULFATASE-RXN, EC 3.1.6.6
   H2O + Choline sulfate -> Choline + H+ + Sulfate  (cytosol)
   Genes: WP_071798596.1

Starch and sucrose metabolism
1. Beta-glucosidase, EC 3.2.1.74
   H2O + Cellobiose -> 2 D-Glucose  (cytosol)
   Genes: WP_071799416.1
2. Alpha glucosidase, EC 3.2.1.20
   H2O + Maltose -> 2 D-Glucose  (cytosol)
   Genes: WP_071798315.1 or WP_084657654.1

Butanoate metabolism
1. R R  butanediol dehydrogenase, EC 1.1.1.4
   NAD+ + R R 2 3 Butanediol <-> H+ + NADH + R Acetoin  (cytosol)
   Genes: WP_071797278.1
2. HCO3 equilibration reaction, EC 4.2.1.1
   CO2 + H2O <-> H+ + Bicarbonate  (cytosol)
   Genes: none (spontaneous)

Aromatic Compounds Degradation, Toluene Pathway
1. Catechol 2 3 dioxygenase, EC 1.13.11.2
   O2 + Catechol -> 2-Hydroxymuconate semialdehyde  (cytosol)
   Genes: WP_071795218.1
2. 2 hydroxymuconic semi aldehyde, EC 3.7.1.9
   H2O + 2-Hydroxymuconate semialdehyde -> Formate + 2 H+ + 2-Oxopent-4-enoate  (cytosol)
   Genes: WP_071798090.1

Glycerolipid Synthesis
1. CDAPPA HP, EC 3.6.1.26
   H2O + CDP-Diacylglycerol Hp specific -> CMP + 2 H+ + Phosphatidic acid Hp specific  (cytosol)
2. DASYN HP, EC 2.7.7.41
   CTP + H+ + Phosphatidic acid Hp specific <-> Diphosphate + CDP-Diacylglycerol Hp specific  (cytosol)
   Genes: WP_071798267.1

Cellulose Metabolism
1. Celluase
   2 H2O + Cellulose (n=6 repeating units) -> 3 Cellobiose  (cytosol)

Fructose and mannose metabolism
1. D Fructose 1 phosphate D glyceraldehyde 3 phosphate lyase, EC 4.1.2.13
   D-Fructose 1-phosphate <-> Dihydroxyacetone phosphate + D-Glyceraldehyde  (cytosol)
   Genes: WP_071795353.1
2. D sorbitol dehydrogenase  D fructose producing, EC 1.1.1.15
   NAD+ + D-Sorbitol -> D-Fructose + H+ + NADH  (cytosol)
   Genes: WP_071797488.1

Photosynthesis
1. Ferredoxin---NADP+ reductase, EC 1.18.1.2
   H+ + NADP+ + 2 Reduced ferredoxin <-> NADPH + 2 Oxidized ferredoxin  (cytosol)

Putative Transporters
1. D-galactarte transport via proton symport, reversible
   D-Galactarate [extracellular space] + H+ [extracellular space] <-> D-Galactarate [cytosol] + H+ [cytosol]

One carbon pool by folate
1. Glycine cleavage complex, EC 2.1.2.10
   5,6,7,8-Tetrahydrofolate + S Aminomethyldihydrolipoylprotein -> 5,10-Methylenetetrahydrofolate + Ammonium + Dihydrolipolprotein  (cytosol)
   Genes: WP_071795074.1 or WP_071795090.1 or (WP_071795891.1 and WP_071798160.1)

Membrane Metabolism
1. GGLUCT2
   5 L Glutamyl L alanine -> L-Alanine + 5-Oxoproline  (cytosol)

Glyoxylate Metabolism
1. Glycolate dehydrogenase (NAD), EC 1.1.1.79
   Glyoxylate + H+ + NADH -> Glycolate + NAD+  (cytosol)
   Genes: WP_071795451.1 or WP_071796994.1 or WP_071799091.1
2. Glycolate dehydrogenase (NADP), EC 1.1.1.79
   Glyoxylate + H+ + NADPH -> Glycolate + NADP+  (cytosol)
   Genes: WP_071795451.1 or WP_071796994.1 or WP_071799091.1

Calvin cycle/Pentose phosphate pathway
1. Glyoxalase I; Ni-dependent, EC 4.4.1.5
   (R)-S-Lactoylglutathione <-> Reduced glutathione + Methylglyoxal  (cytosol)
   Genes: WP_071795628.1

Purine metabolism
1. Gnnuc, EC 3.2.2.8
   Guanosine + H2O -> Guanine + D-Ribose  (cytosol)
   Genes: WP_071796917.1

Terpenoid backbone biosynthesis
1. Hydroxymethylglutaryl-CoA lyase, EC 4.1.3.4
   Hydroxymethylglutaryl CoA -> Acetoacetate + Acetyl-CoA  (cytosol)
   Genes: WP_071797078.1

Channel-type facilitator
1. Potassium transport out via proton antiport
   Potassium [cytosol] + H+ [extracellular space] -> H+ [cytosol] + Potassium [extracellular space]
   Genes: WP_071797775.1 or WP_071797777.1 or WP_071797778.1 or WP_071797779.1 or WP_071797780.1 or WP_084657644.1

Inositol phosphate metabolism
1. Myo Inositol 1 phosphate synthase, EC 5.5.1.4
   D-Glucose 6-phosphate -> 1D-myo-Inositol 1-phosphate  (cytosol)

1 2 Propanediol Catabolism
1. Methylmalonate-semialdehyde dehydrogenase (propanol), EC 1.2.1.87
   CoA + NAD+ + Propanal <-> H+ + NADH + Propanoyl-CoA  (cytosol)
   Genes: WP_071794928.1

Inositol Metabolism
1. Methylmalonate-semialdehyde dehydrogenase (malonic semialdehyde), EC 1.2.1.27
   CoA + Malonate semialdehyde + NAD+ -> Acetyl-CoA + CO2 + NADH  (cytosol)
   Genes: WP_071794928.1

Membrane bioenergetics
1. NADH dehydrogenase  Menaquinone 7  no proton
   H+ + NADH + Menaquinone 7 -> NAD+ + Menaquinol 7  (cytosol)
   Genes: WP_071795476.1
2. Nitrate reductase
   2 H+ [cytosol] + Nitrate [cytosol] + Menaquinol 7 [cytosol] -> H2O [cytosol] + Nitrite [cytosol] + 2 H+ [extracellular space] + Menaquinone 7 [cytosol]

Other
1. Ammomnium proton dissociation
   H+ + Ammonia <-> Ammonium  (cytosol)
   Genes: none (spontaneous)

Biomass and maintenance functions
1. Nucleoside-triphosphatase (ATP), EC 3.6.4.9
   ATP + H2O -> ADP + H+ + Phosphate  (cytosol)
   Genes: WP_071796343.1 or WP_071799364.1
2. ATP maintenance requirement, EC 3.6.1.15, 3.6.1.3, 3.6.1.5
   ATP + H2O -> ADP + H+ + Phosphate  (cytosol)
   Genes: none (spontaneous)

Glutathione metabolism
1. 5-Oxoproline amidohydrolase (ATP-hydrolysing) (ir), EC 3.5.2.9
   ATP + 2 H2O + 5-Oxoproline -> ADP + L-Glutamate + H+ + Phosphate  (cytosol)

Aromatic Acid Breakdown
1. Phenylacetic acid transport via outer membrane porin
   Phenylacetic acid [extracellular space] <-> Phenylacetic acid [periplasm]
   Genes: WP_071795344.1

Gluconeogenesis
1. Pyruvate dehydrogenase (lipoamide), EC 1.2.4.1
   H+ + Pyruvate + Lipoamide -> CO2 + S-Acetyldihydrolipoamide  (cytosol)
   Genes: WP_071796514.1 or WP_071797910.1
2. Pyruvate dehydrogenase (dihydrolipoamide) reversible, EC 2.3.1.12
   CoA + S-Acetyldihydrolipoamide <-> Acetyl-CoA + Dihydrolipoamide  (cytosol)
   Genes: WP_071796517.1

Respiration
1. Polyphosphate kinase
   ATP + Diphosphate -> ADP + Inorganic triphosphate  (cytosol)
   Genes: WP_071795040.1 or WP_071796030.1
2. Polyphosphate kinase
   ATP + Phosphate -> ADP + Diphosphate  (cytosol)
   Genes: WP_071795040.1

Vitamin B6 metabolism
1. Pyridoxine oxidase, EC 1.4.3.5
   O2 + Pyridoxine -> Hydrogen peroxide + Pyridoxal  (cytosol)
   Genes: WP_071797155.1

Pyridoxine Metabolism
1. Pyridoxal oxidase, EC 1.4.3.5
   2 Hydrogen peroxide + Pyridoxamine -> 2 H2O + Ammonium + 0.5 O2 + Pyridoxal  (cytosol)
   Genes: WP_071797155.1

Raffinose Metabolism
1. Raffinose hydrolyzing enzyme, EC 3.2.1.26
   H2O + Raffinose -> D-Fructose + Melibiose  (cytosol)
   Genes: WP_071795302.1

Pentose and glucuronate interconversions
1. Ribitol transport in via proton symporter
   H+ [extracellular space] + Ribitol [extracellular space] -> H+ [cytosol] + Ribitol [cytosol]
2. Ribitol dehydrogenase, EC 1.1.1.56
   NAD+ + Ribitol <-> H+ + NADH + D-Ribulose  (cytosol)
   Genes: WP_071796737.1

Secondary transporters
1. D sorbitol transport in via proton symport
   H+ [extracellular space] + D-Sorbitol [extracellular space] -> H+ [cytosol] + D-Sorbitol [cytosol]

Alanine, aspartate and glutamate metabolism
1. Serine-pyruvate aminotransferase, EC 2.6.1.51
   Pyruvate + L-Serine <-> L-Alanine + Hydroxypyruvate  (cytosol)
   Genes: WP_071795876.1

Oxidoreduction of electron transfer metabolites
1. Succinyl-coA reductase (NADPH), EC 1.2.1.76
   H+ + NADPH + Succinyl-CoA <-> CoA + NADP+ + Succinic semialdehyde  (cytosol)
   Genes: WP_071798521.1

SUCC transport
1. Succinate transport via ABC system
   ATP [cytosol] + H2O [cytosol] + Succinate [extracellular space] -> ADP [cytosol] + H+ [cytosol] + Phosphate [cytosol] + Succinate [cytosol]
   Genes: WP_071797473.1

Phosphate and sulfur
1. Sulfite reductase  NADPH2, EC 1.8.1.2
   4 H+ + 3 NADPH + Sulfite -> 3 H2O + Hydrogen sulfide + 3 NADP+  (cytosol)

Cofactor and Prosthetic Group Metabolism
1. Hydrogen peroxide reductase (thioredoxin), EC 1.11.1.16
   Hydrogen peroxide + Reduced thioredoxin -> 2 H2O + Oxidized thioredoxin  (cytosol)
   Genes: (WP_071795636.1 and WP_071797902.1) or (WP_071797902.1 and WP_071799353.1)

Nucleotide interconversion
1. TMDSf, EC 2.1.1.45
   DUMP + Reduced FMN + 5,10-Methylenetetrahydrofolate -> DTMP + FMN + 5,6,7,8-Tetrahydrofolate  (cytosol)

Tryptophan metabolism
1. Tryptophan transaminase, EC 2.6.1.27
   2-Oxoglutarate + L-Tryptophan <-> L-Glutamate + Indolepyruvate  (cytosol)
   Genes: WP_071796000.1 or WP_071796545.1 or WP_071799207.1

UREA CYCLE
1. Urease, EC 3.5.1.5
   2 H+ + H2O + Urea -> CO2 + 2 Ammonium  (cytosol)
   Genes: (WP_071794934.1 and WP_071794935.1 and WP_071795105.1) or (WP_071794933.1 and WP_071794934.1 and WP_071794935.1 and WP_071794937.1 and WP_071794940.1 and WP_071795105.1 and WP_084657365.1)

Transport, ABC system
1. Urea transport via ABC system (periplasm)
   ATP [cytosol] + H2O [cytosol] + Urea [periplasm] -> ADP [cytosol] + H+ [cytosol] + Phosphate [cytosol] + Urea [cytosol]
   Genes: WP_071795763.1 and WP_071795765.1 and WP_071795766.1 and WP_071795767.1 and WP_071799000.1